Pyrimidine metabolism in Knoellia flava TL1
Subsystem of EMBL GEMs Knoellia flava TL1, a genome-scale metabolic model of Knoellia flava TL1. It holds 3 reactions and 2 genes.
The model file names no subsystems; reactions are grouped by the subsystem or pathway that their identifiers have in BiGG, VMH, KEGG or MetaCyc, so a group may be only a fragment of its pathway.

1. DCTP deaminase, EC 3.5.4.13
   CTP + H+ + H2O → Ammonium + UTP  (cytosol)
   Genes: WP_035948232.1

2. ITP:cytidine 5'-phosphotransferase, EC 2.7.1.48
   Cytidine + ITP → CMP + H+ + IDP  (cytosol)
   Genes: WP_084100086.1

3. Uridine kinase (ITP:Uridine), EC 2.7.1.48
   ITP + Uridine → H+ + IDP + UMP  (cytosol)
   Genes: WP_084100086.1